L-proline degradation into L-glutamate in Colletotrichum shisoi

Class: Amino-acid degradation. Proteins placed by automatic annotation (unreviewed entries).

Sub-pathway: L-glutamate from L-proline
Step 2 of 2: L-glutamate gamma-semialdehyde dehydrogenase (EC 1.2.1.88). Genes: PrnC (CSHISOI_01719, A0A5Q4C303)
  L-glutamate 5-semialdehyde + NAD(+) + H2O = L-glutamate + NADH + 2 H(+) [RHEA:30235]
